Cell wall organisation > cellulose > cellulose modification > class-C endo-1,4-beta-glucanase
Tripterygium wilfordii, MapMan bin assignment (PLAZA 5.0)

Identifier: 21.1.3.2
Parent bin: Cell wall organisation > cellulose > cellulose modification

Genes assigned to this bin (3):
- TWI81G0028
- TWI60G0793
- TWI74G0381
